Pathway: Valine, leucine and isoleucine biosynthesis - Candidatus Pelagisphaera phototrophica
KEGG pathway ppht00290
Organism: Candidatus Pelagisphaera phototrophica (Prokaryotes > Bacteria > Verrucomicrobiota > Pelagisphaera)
Genes are placed on KEGG's reference pathway by orthology. The organism may not use every step.
Class: Metabolism > Amino acid metabolism

## Valine/isoleucine biosynthesis, pyruvate => valine / 2-oxobutanoate => isoleucine (module M00019, complete in this genome)
(1) Pyruvate => (S)-2-Acetolactate. (S)-2-Acetolactate + CO2 <=> 2 Pyruvate (R00226, EC 2.2.1.6). Catalysed by acetolactate synthase I/II/III large subunit: ilvB (GA004_08965); acetolactate synthase I/III small subunit: ilvN (GA004_16925).
(2) (S)-2-Acetolactate <=> 3-Hydroxy-3-methyl-2-oxobutanoic acid (R05071, EC 1.1.1.86). Catalysed by ketol-acid reductoisomerase: ilvC (GA004_13410).
(3) 3-Hydroxy-3-methyl-2-oxobutanoic acid <=> (R)-2,3-Dihydroxy-3-methylbutanoate. (R)-2,3-Dihydroxy-3-methylbutanoate + NADP+ <=> 3-Hydroxy-3-methyl-2-oxobutanoic acid + NADPH + H+ (R04440, EC 1.1.1.86). Catalysed by ketol-acid reductoisomerase: ilvC.
  Alternative to steps 2-3: (S)-2-Acetolactate => (R)-2,3-Dihydroxy-3-methylbutanoate. (R)-2,3-Dihydroxy-3-methylbutanoate + NADP+ <=> (S)-2-Acetolactate + NADPH + H+ (R04439, EC 1.1.1.86). Catalysed by ketol-acid reductoisomerase: ilvC.
(4) (R)-2,3-Dihydroxy-3-methylbutanoate => 3-Methyl-2-oxobutanoic acid. (R)-2,3-Dihydroxy-3-methylbutanoate <=> 3-Methyl-2-oxobutanoic acid + H2O (R04441, EC 4.2.1.9). Catalysed by dihydroxy-acid dehydratase: ilvD (GA004_08570), GA004_11715.
(5) 3-Methyl-2-oxobutanoic acid => L-Valine. L-Valine + 2-Oxoglutarate <=> 3-Methyl-2-oxobutanoic acid + L-Glutamate (R01214, EC 2.6.1.42). Catalysed by branched-chain amino acid aminotransferase: ilvE (GA004_06895), GA004_12945.
(6) New starting compound: 2-Oxobutanoate => (S)-2-Aceto-2-hydroxybutanoate. Pyruvate + 2-Oxobutanoate <=> (S)-2-Aceto-2-hydroxybutanoate + CO2 (R08648, EC 2.2.1.6). Catalysed by acetolactate synthase I/II/III large subunit: ilvB; acetolactate synthase I/III small subunit: ilvN.
(7) (S)-2-Aceto-2-hydroxybutanoate <=> (R)-3-Hydroxy-3-methyl-2-oxopentanoate (R05069, EC 1.1.1.86). Catalysed by ketol-acid reductoisomerase: ilvC.
(8) (R)-3-Hydroxy-3-methyl-2-oxopentanoate <=> (R)-2,3-Dihydroxy-3-methylpentanoate. (R)-2,3-Dihydroxy-3-methylpentanoate + NADP+ <=> (R)-3-Hydroxy-3-methyl-2-oxopentanoate + NADPH + H+ (R05068, EC 1.1.1.86). Catalysed by ketol-acid reductoisomerase: ilvC.
(9) (R)-2,3-Dihydroxy-3-methylpentanoate => (S)-3-Methyl-2-oxopentanoic acid. (R)-2,3-Dihydroxy-3-methylpentanoate <=> (S)-3-Methyl-2-oxopentanoic acid + H2O (R05070, EC 4.2.1.9). Catalysed by dihydroxy-acid dehydratase: ilvD, GA004_11715.
(10) (S)-3-Methyl-2-oxopentanoic acid => L-Isoleucine. L-Isoleucine + 2-Oxoglutarate <=> (S)-3-Methyl-2-oxopentanoic acid + L-Glutamate (R02199, EC 2.6.1.42). Catalysed by branched-chain amino acid aminotransferase: ilvE, GA004_12945.

## Leucine biosynthesis, 2-oxoisovalerate => 2-oxoisocaproate (module M00432, complete in this genome)
(1) 3-Methyl-2-oxobutanoic acid + Acetyl-CoA => alpha-Isopropylmalate. alpha-Isopropylmalate + CoA <=> Acetyl-CoA + 3-Methyl-2-oxobutanoic acid + H2O (R01213, EC 2.3.3.13). Catalysed by 2-isopropylmalate synthase: leuA (GA004_11460), cimA (GA004_17245).
(2) alpha-Isopropylmalate <=> (2R,3S)-3-Isopropylmalate. alpha-Isopropylmalate <=> 2-Isopropylmaleate + H2O (R03968, EC 4.2.1.33). Catalysed by 3-isopropylmalate/(R)-2-methylmalate dehydratase large subunit: leuC (GA004_15300); 3-isopropylmalate/(R)-2-methylmalate dehydratase small subunit: leuD (GA004_15295). Then: (2R,3S)-3-Isopropylmalate <=> 2-Isopropylmaleate + H2O (R04001, EC 4.2.1.33). Catalysed by 3-isopropylmalate/(R)-2-methylmalate dehydratase large subunit: leuC; 3-isopropylmalate/(R)-2-methylmalate dehydratase small subunit: leuD.
(3) (2R,3S)-3-Isopropylmalate => 4-Methyl-2-oxopentanoate. (2R,3S)-3-Isopropylmalate + NAD+ <=> (2S)-2-Isopropyl-3-oxosuccinate + NADH + H+ (R04426, EC 1.1.1.85). Catalysed by 3-isopropylmalate dehydrogenase: leuB (GA004_14875). Then: 4-Methyl-2-oxopentanoate + CO2 <=> (2S)-2-Isopropyl-3-oxosuccinate (R01652). Non-enzymatic.

## Isoleucine biosynthesis, pyruvate => 2-oxobutanoate (module M00535, partly present)
(1) Pyruvate => (R)-2-Methylmalate. Reaction R07399. No gene is listed for this step.
(2) (R)-2-Methylmalate => 2-Methylmaleate. (R)-2-Methylmalate <=> 2-Methylmaleate + H2O (R03896, EC 4.2.1.35). Catalysed by 3-isopropylmalate/(R)-2-methylmalate dehydratase large subunit: leuC; 3-isopropylmalate/(R)-2-methylmalate dehydratase small subunit: leuD.
(3) 2-Methylmaleate => D-erythro-3-Methylmalate. 2-Methylmaleate + H2O <=> D-erythro-3-Methylmalate (R03898, EC 4.2.1.35). Catalysed by 3-isopropylmalate/(R)-2-methylmalate dehydratase large subunit: leuC; 3-isopropylmalate/(R)-2-methylmalate dehydratase small subunit: leuD.
(4) D-erythro-3-Methylmalate => 2-Oxobutanoate. 2-Oxobutanoate + CO2 + NADH + H+ <=> D-erythro-3-Methylmalate + NAD+ (R00994, EC 1.1.1.85). Catalysed by 3-isopropylmalate dehydrogenase: leuB.

## Further reactions
  L-Threonine => 2-Oxobutanoate. L-Threonine <=> 2-Oxobutanoate + Ammonia (R00996, EC 4.3.1.19). Catalysed by threonine dehydratase: GA004_00860.
  L-Leucine <=> 4-Methyl-2-oxopentanoate. L-Leucine + 2-Oxoglutarate <=> 4-Methyl-2-oxopentanoate + L-Glutamate (R01090, EC 2.6.1.42). Catalysed by branched-chain amino acid aminotransferase: ilvE, GA004_12945.

## Modules complete in this genome
  Valine/isoleucine biosynthesis, pyruvate => valine / 2-oxobutanoate => isoleucine (M00019)
  Isoleucine biosynthesis, threonine => 2-oxobutanoate => isoleucine (M00570)
  Leucine biosynthesis, 2-oxoisovalerate => 2-oxoisocaproate (M00432)
